L-glutamate degradation I

Organism: Calotropis gigantea
Source: CgiganteaCyc enzyme list, placed on PMN pathways by enzyme name (computationally predicted pathway/genome database)

Identifier: GLUTAMATE-DEG1-PWY
Synonyms: GDH shunt
Pathway class: L-glutamate Degradation
Evidence in the reference record: computational

Summary (from the reference record of this pathway):
Plants have evolved to capture available carbon and nitrogen and to maintain the balance of the two to meet different needs of cells for carbon and nitrogen compounds. The ammonia assimilation cycle, involving glutamine synthetase and glutamate synthase, and the glutamate dehydrogenase shunt (GDH shunt) play important roles in the maintenance of carbon and nitrogen balance. The former stores extra nitrogen in the form of glutamate, the latter returns carbons in the amino acid back to carbon metabolism. Under severe carbon shortage conditions, glutamate is converted to 2-oxoglutarate via the GDH shunt. 2-oxoglutarate then enters the TCA cycle and carbon metabolism. Plants lacking the capability of operating the GDH shunt, such as the glutamate dehydrogenase null mutants, have inhibited growth, especially under stress when carbon metabolism is in intense demand[PMID 8643469]. The GDH shunt is also thought to provide a means in maintaining the internal glutamate concentration which was shown remarkably constant in Arabidopsis leaves. The only enzyme involved in the GDH shunt, glutamate dehydrogenase, is NADH-dependent and is located in the mitochondria.

Steps:
1. L-glutamate + H2O + NAD+ => 2-oxoglutarate + ammonium + NADH + H+ (EC 1.4.1.2; GLUTAMATE-DEHYDROGENASE-RXN)
   enzyme: NAD-dependent glutamate dehydrogenase, encoded by CAL_G000834

Genes (1): CAL_G000834
